Organism: Dioscorea dumetorum
Source: MapMan bin assignment (PLAZA 5.0)

Glycosylase (2):
DDU596G0017, DDU775G0231

Apurinic/apyrimidinic (AP) endonuclease activities (5):
DDU272G0014, DDU274G0449, DDU323G0038, DDU689G0117, DDU776G0023

Bifunctional glycosylase-lyase and endonuclease (2):
DDU556G0719, DDU145G0020

Oxoguanine glycosylase (2):
DDU498G0005, DDU556G0281

Glycosylase (1):
DDU440G0236

Ligase (1):
DDU469G0285

Phosphatase (2):
DDU556G0764, DDU779G0002

Protein (1):
DDU556G1088

Flap structure-specific endonuclease (2):
DDU272G0340, DDU341G0019

Uracil glycosylase (1):
DDU335G0005

MapMan bin: DNA damage response > base excision repair (BER)
Identifier: 14.5
Parent bin: DNA damage response
Child terms with annotated genes: DNA damage response > base excision repair (BER) > formamidopyrimidine-DNA glycosylase (FPG1) (2); DNA damage response > base excision repair (BER) > apurinic/apyrimidinic (AP) endonuclease activities (5); DNA damage response > base excision repair (BER) > bifunctional glycosylase-lyase and endonuclease (NTH) (2); DNA damage response > base excision repair (BER) > oxoguanine DNA glycosylase (OGG1) (2); DNA damage response > base excision repair (BER) > methyladenine-DNA glycosylase (MAG) (1); DNA damage response > base excision repair (BER) > DNA ligase (LIG1) (1); DNA damage response > base excision repair (BER) > DNA phosphatase (ZDP) (2); DNA damage response > base excision repair (BER) > DNA repair protein (XRCC1) (1); DNA damage response > base excision repair (BER) > flap structure-specific endonuclease (FEN1) (2); DNA damage response > base excision repair (BER) > uracil repair DNA glycosylase (UNG) (1)
